A KEGG organism pathway
Organism: Merops nubicus (carmine bee-eater) (Eukaryotes > Animals > Birds > other Telluraves)
Derived from the reference map by orthology, which does not show that the pathway is active here.

[Reaction sequence 1 (genes listed for only part of it)]
1) Lactosylceramide => GM3. CMP-N-acetylneuraminate + Lactosylceramide <=> CMP + GM3 (R05937, EC 2.4.3.9). Catalysed by lactosylceramide alpha-2,3-sialyltransferase (sialyltransferase 9): ST3GAL5 (103782489).
2) GM3 => GD3. Reaction R05940. No gene is listed for this step.
3) GD3 => GT3. CMP-N-acetylneuraminate + GD3 <=> CMP + GT3 (R05947, EC 2.4.3.8). Catalysed by alpha-N-acetyl-neuraminate alpha-2,8-sialyltransferase (sialyltransferase 8E): ST8SIA5 (103776103).

[Further reactions]
- Asialo-GM1 => GM1b. CMP-N-acetylneuraminate + Asialo-GM1 <=> CMP + GM1b (R05957, EC 2.4.3.2). Catalysed by beta-galactoside alpha-2,3-sialyltransferase (sialyltransferase 4A): ST3GAL1 (103771815).
- GM1b => GD1c. CMP-N-acetylneuraminate + GM1b <=> CMP + GD1c (R05958). Catalysed by alpha-N-acetyl-neuraminate alpha-2,8-sialyltransferase (sialyltransferase 8E): ST8SIA5.
- GM1b => GD1a. CMP-N-acetylneuraminate + GM1b <=> CMP + GD1a (R05959, EC 2.4.3.7). Catalysed by N-acetylgalactosaminide alpha-2,6-sialyltransferase (sialyltransferase 7C): ST6GALNAC3 (103781563); N-acetylgalactosaminide alpha-2,6-sialyltransferase (sialyltransferase 7E): ST6GALNAC5 (103775076).
- GM1 => GD1a. CMP-N-acetylneuraminate + GM1 <=> CMP + GD1a (R05942, EC 2.4.3.2). Catalysed by beta-galactoside alpha-2,3-sialyltransferase (sialyltransferase 4A): ST3GAL1.
- GD1a => GT1a. CMP-N-acetylneuraminate + GD1a <=> CMP + GT1a (R05943, EC 2.4.3.-). Catalysed by alpha-N-acetyl-neuraminate alpha-2,8-sialyltransferase (sialyltransferase 8E): ST8SIA5.
- GM1 => GM2. GM1 + H2O <=> GM2 + D-Galactose (R06010, EC 3.2.1.23). Catalysed by beta-galactosidase: GLB1 (103768731).
- GM2 => GM3. GM2 + H2O <=> GM3 + N-Acetyl-D-galactosamine (R06004, EC 3.2.1.52). Catalysed by hexosaminidase: HEXB (103768484), HEXA (103776427).
- GD1b => GT1b. CMP-N-acetylneuraminate + GD1b <=> CMP + GT1b (R05949, EC 2.4.3.2). Catalysed by beta-galactoside alpha-2,3-sialyltransferase (sialyltransferase 4A): ST3GAL1.
- GT1b => GQ1b. CMP-N-acetylneuraminate + GT1b <=> CMP + GQ1b (R05950, EC 2.4.99.-). Catalysed by alpha-N-acetyl-neuraminate alpha-2,8-sialyltransferase (sialyltransferase 8E): ST8SIA5.

[Other genes on the map]
- SLC33A1 (103776090): acetyl-coenzyme A transporter 1 [K03372; EC 2.3.1.-]

The pathway described above: Glycosphingolipid biosynthesis - ganglio series - Merops nubicus (carmine bee-eater)
KEGG pathway mnb00604
Class: Metabolism > Glycan biosynthesis and metabolism

[Modules complete in this genome]
- Glycosphingolipid biosynthesis, ganglio series, LacCer => GT3 (M00069)
